236753.3 (emmamglass/ProbioticsAndWomensHealth): Phenylalanine, tyrosine and tryptophan biosynthesis
Organism: Fastidiosipila sanguinis
7 reactions and 5 genes.
The model file names no subsystems; reactions are grouped by the subsystem or pathway that their identifiers have in BiGG, VMH, KEGG or MetaCyc, so a group may be only a fragment of its pathway.
Identifiers like daa:AKL17_1428 are KEGG genes, often of other species, which seem to stand in for this genome's matching genes.

reaction | equation | compartment | EC | gene rule | PMID
ANPRT | Anthranilate + PRPP -> N-5-phosphoribosyl-anthranilate + PPi + H+ | cytosol | 2.4.2.18 | daa:AKL17_1428 | -
Chorismate Mutase | Chorismate -> Prephenate | cytosol | 5.4.99.5 | fsa:C5Q98_02225 | -
Prephenate Dehydratase | H+ + Prephenate -> Phenylpyruvate + H2O + CO2 | cytosol | 4.2.1.51, 4.2.1.91 | pla:Plav_0286 | -
L-arogenate:2-oxoglutarate aminotransferase | Oxaloacetate + Pretyrosine <-> L-Aspartate + Prephenate | cytosol | 2.6.1.57, 2.6.1.78 | mdv:C5Q96_00430 | -
(1S,2R)-1-C-(Indol-3-Yl)Glycerol 3-Phosphate D-Glyceraldehyde-3-Phosphate-Lyase | Indoleglycerol phosphate <-> indol + Glyceraldehyde3-phosphate | cytosol | 4.1.2.8, 4.2.1.20 | fsa:C5Q98_00345 | -
L-Serine hydro-lyase (adding indoleglycerol-phosphate) | L-Serine + indol -> L-Tryptophan + H2O | cytosol | 4.2.1.122, 4.2.1.20 | fsa:C5Q98_00345 | -
L-Arogenate hydro-lyase (decarboxylating) | Pretyrosine + H+ -> L-Phenylalanine + H2O + CO2 | cytosol | 4.2.1.51, 4.2.1.91 | pla:Plav_0286 | -